Organism: Oryza rufipogon. Proteins placed by automatic annotation (unreviewed entries).

Sub-pathway: L-histidine from 5-phospho-alpha-D-ribose 1-diphosphate
Step 1 of 9: ATP phosphoribosyltransferase (EC 2.4.2.17). Genes: ORUFI03G02470 (A0A0E0NPB6)
  1-(5-phospho-beta-D-ribosyl)-ATP + diphosphate = 5-phospho-alpha-D-ribose 1-diphosphate + ATP [RHEA:18473]
Step 3 of 9: phosphoribosyl-AMP cyclohydrolase (EC 3.5.4.19); phosphoribosyl-ATP diphosphatase (EC 3.6.1.31). Genes: ORUFI01G12150 (A0A0E0MUL5)
  1-(5-phospho-beta-D-ribosyl)-5'-AMP + H2O = 1-(5-phospho-beta-D-ribosyl)-5-[(5-phospho-beta-D-ribosylamino)methylideneamino]imidazole-4-carboxamide [RHEA:20049]
  1-(5-phospho-beta-D-ribosyl)-ATP + H2O = 1-(5-phospho-beta-D-ribosyl)-5'-AMP + diphosphate + H(+) [RHEA:22828]
Step 4 of 9: 1-(5-phosphoribosyl)-5-[(5-phosphoribosylamino)methylideneamino]imidazole-4-carboxamide isomerase (EC 5.3.1.16). Genes: ORUFI05G16870 (A0A0E0PM80)
  1-(5-phospho-beta-D-ribosyl)-5-[(5-phospho-beta-D-ribosylamino)methylideneamino]imidazole-4-carboxamide = 5-[(5-phospho-1-deoxy-D-ribulos-1-ylimino)methylamino]-1-(5-phospho-beta-D-ribosyl)imidazole-4-carboxamide [RHEA:15469]
Step 5 of 9: imidazole glycerol-phosphate synthase (EC 4.3.2.10); glutaminase (EC 3.5.1.2). Genes: ORUFI03G11390 (A0A0E0NSM9)
  5-[(5-phospho-1-deoxy-D-ribulos-1-ylimino)methylamino]-1-(5-phospho-beta-D-ribosyl)imidazole-4-carboxamide + L-glutamine = D-erythro-1-(imidazol-4-yl)glycerol 3-phosphate + 5-amino-1-(5-phospho-beta-D-ribosyl)imidazole-4-carboxamide + L-glutamate + H(+) [RHEA:24793]
  L-glutamine + H2O = L-glutamate + NH4(+) [RHEA:15889]
Step 6 of 9: imidazoleglycerol-phosphate dehydratase (EC 4.2.1.19). Genes: ORUFI04G27040 (A0A0E0PE42)
  D-erythro-1-(imidazol-4-yl)glycerol 3-phosphate = 3-(imidazol-4-yl)-2-oxopropyl phosphate + H2O [RHEA:11040]
Step 8 of 9: histidinol-phosphatase (EC 3.1.3.15). Genes: ORUFI07G05820 (A0A0E0Q547)
  L-histidinol phosphate + H2O = L-histidinol + phosphate [RHEA:14465]
Step 9 of 9: histidinol dehydrogenase (EC 1.1.1.23). Genes: ORUFI01G09160 (A0A0E0MTJ7)
  L-histidinol + 2 NAD(+) + H2O = L-histidine + 2 NADH + 3 H(+) [RHEA:20641]

Pathway: L-histidine biosynthesis (amino-acid biosynthesis) in Oryza rufipogon.
